Organism: Aliarcobacter butzleri RM4018. Proteins placed by automatic annotation (unreviewed entries).

Sub-pathway: D-glyceraldehyde 3-phosphate and glycerone phosphate from D-glucose
Step 2 of 4: glucose-6-phosphate isomerase (EC 5.3.1.9). Genes: pgi (Abu_0838, A8ET29)
  alpha-D-glucose 6-phosphate = beta-D-fructose 6-phosphate [RHEA:11816]
Step 4 of 4: fructose-bisphosphate aldolase (EC 4.1.2.13). Genes: fba (Abu_0377, A8ERS8)
  beta-D-fructose 1,6-bisphosphate = D-glyceraldehyde 3-phosphate + dihydroxyacetone phosphate [RHEA:14729]

Sub-pathway: D-glyceraldehyde 3-phosphate from glycerone phosphate
Step 1 of 1: triose-phosphate isomerase (EC 5.3.1.1). Genes: tpiA (Abu_2134, A8EWM5)
  D-glyceraldehyde 3-phosphate = dihydroxyacetone phosphate [RHEA:18585]

Sub-pathway: pyruvate from D-glyceraldehyde 3-phosphate
Step 5 of 5: pyruvate kinase (EC 2.7.1.40). Genes: pyk (Abu_0258, A8ERF9)
  pyruvate + ATP = phosphoenolpyruvate + ADP + H(+) [RHEA:18157]

Pathway: glycolysis (carbohydrate degradation) in Aliarcobacter butzleri RM4018.
